Organism: Rhizopus microsporus ATCC 52813. Proteins placed by automatic annotation (unreviewed entries).

Sub-pathway: S-adenosyl-L-methionine from L-methionine
Step 1 of 1: methionine adenosyltransferase (EC 2.5.1.6). Genes: RHIMIDRAFT_275745 (A0A2G4T0U0)
  L-methionine + ATP + H2O = S-adenosyl-L-methionine + phosphate + diphosphate [RHEA:21080]

Not placed at a step:
Other members. Genes: RHIMIDRAFT_33576 (A0A2G4SPM6)

Pathway: S-adenosyl-L-methionine biosynthesis (amino-acid biosynthesis) in Rhizopus microsporus ATCC 52813.
